One subsystem of AGORA2 Paludibacter propionicigenes WB4, a genome-scale metabolic model of Paludibacter propionicigenes WB4, version 2.01: 7 reactions and 9 genes.
Reactions are grouped by the subsystem they have in other AGORA2 strains.

1. glutamate racemase, EC 5.1.1.3
   D-Glutamate <-> L-glutamate  (cytoplasm)
   Genes: PALPR_RS13410

2. Glutamine Synthetase, EC 6.3.1.2
   ATP + L-glutamate + Ammonium -> ADP + L-glutamine + proton + hydrogenphosphate  (cytoplasm)
   Genes: PALPR_RS05500

3. glutaminase, EC 1.4.1.13, 1.4.7.1, 3.5.1.2, 3.5.1.38, 4.3.3.6, 6.3.4.2, 6.3.5.2, 6.3.5.4, 6.3.5.5
   L-glutamine + Water -> L-glutamate + Ammonium  (cytoplasm)
   Genes: PALPR_RS04465 or PALPR_RS06380

4. glutamate dehydrogenase (NADP), EC 1.4.1.4
   L-glutamate + Water + Nicotinamide adenine dinucleotide phosphate <-> 2-Oxoglutarate + proton + Nicotinamide adenine dinucleotide phosphate - reduced + Ammonium  (cytoplasm)
   Genes: PALPR_RS00965

5. L-Glutamate:NADP+ oxidoreductase (transaminating), EC 1.4.1.13
   2 L-glutamate + Nicotinamide adenine dinucleotide phosphate <-> 2-Oxoglutarate + L-glutamine + proton + Nicotinamide adenine dinucleotide phosphate - reduced  (cytoplasm)
   Genes: (PALPR_RS05510 or PALPR_RS14000) and PALPR_RS05505

6. 1-pyrroline-5-carboxylate dehydrogenase, EC 1.5.1.12
   1-Pyrroline-5-carboxylate + 2 Water + Nicotinamide adenine dinucleotide -> L-glutamate + proton + Nicotinamide adenine dinucleotide - reduced  (cytoplasm)
   Genes: PALPR_RS04950

7. 1-pyrroline-5-carboxylate dehydrogenase, EC 1.5.1.12
   L-Glutamate 5-semialdehyde + Water + Nicotinamide adenine dinucleotide -> L-glutamate + 2 proton + Nicotinamide adenine dinucleotide - reduced  (cytoplasm)
   Genes: PALPR_RS04950

Subsystem: Glutamate metabolism